Organism: Thalassoglobus neptunius. Proteins placed by automatic annotation (unreviewed entries).

Sub-pathway: S-adenosyl-L-methionine from L-methionine
Step 1 of 1: methionine adenosyltransferase (EC 2.5.1.6). Genes: metK (KOR42_03860, A0A5C5X330)
  L-methionine + ATP + H2O = S-adenosyl-L-methionine + phosphate + diphosphate [RHEA:21080]

Pathway: S-adenosyl-L-methionine biosynthesis (amino-acid biosynthesis) in Thalassoglobus neptunius.
